Selenocysteinyl-tRNA(Sec) biosynthesis in Roseibium album

Class: Aminoacyl-tRNA biosynthesis. Proteins placed by automatic annotation (unreviewed entries).

Sub-pathway: L-seryl-tRNA(Sec) from L-serine and tRNA(Sec)
Step 1 of 1: serine--tRNA ligase (EC 6.1.1.11). Genes: serS (LA5096_05445, A0A0M7AU94)
  tRNA(Ser) + L-serine + ATP = L-seryl-tRNA(Ser) + AMP + diphosphate + H(+) [RHEA:12292]
  tRNA(Sec) + L-serine + ATP = L-seryl-tRNA(Sec) + AMP + diphosphate + H(+) [RHEA:42580]
